MapMan bin: Solute transport > carrier-mediated transport > APC superfamily > APC family > gamma-aminobutyric acid transporter (GABP)
Species: Triticum turgidum
Database: MapMan bin assignment (PLAZA 5.0)
Identifier: 24.2.3.5.3
Parent bin: Solute transport > carrier-mediated transport > APC superfamily > APC family

Genes assigned to this bin (13):
TRITD2Av1G187060, TRITD2Bv1G152760, TRITD3Av1G028350, TRITD3Av1G141580, TRITD3Av1G265850, TRITD3Av1G265860, TRITD3Av1G265930, TRITD3Bv1G032570, TRITD3Bv1G127650, TRITD3Bv1G260030, TRITD3Bv1G260090, TRITD3Bv1G260110, TRITD3Bv1G260670
